Organism: Streptococcus periodonticum. Proteins placed by automatic annotation (unreviewed entries).

Member: glycerol-3-phosphate dehydrogenase [NAD(P)(+)] (EC 1.1.1.94); glycerol-3-phosphate dehydrogenase (NAD(+)) (EC 1.1.1.8). Genes: gpsA (EHW89_08005, A0A3Q9F3T7)
  sn-glycerol 3-phosphate + NAD(+) = dihydroxyacetone phosphate + NADH + H(+) [RHEA:11092]
  sn-glycerol 3-phosphate + NADP(+) = dihydroxyacetone phosphate + NADPH + H(+) [RHEA:11096]

Pathway: glycerophospholipid metabolism (membrane lipid metabolism) in Streptococcus periodonticum.
